One subsystem of AGORA2 Lachnospira multipara ATCC 19207, a genome-scale metabolic model of Lachnospira multipara ATCC 19207, version 2.01: 11 reactions and 8 genes.
Reactions are grouped by the subsystem they have in other AGORA2 strains.

- dCMP + H2O + H+ => dUMP + Ammonium in the cytoplasm. dCMP deaminase irreversible, encoded by g.209041.CDS.1003.
- dCTP + 2 H2O => dUMP + Ammonium + Diphosphate in the cytoplasm. dCTP aminohydrolase (dUMP-forming), encoded by g.209041.CDS.689. MetaNetX MNXR93919.
- Deoxycytidine + H2O + H+ => Deoxyuridine + Ammonium in the cytoplasm. Deoxycytidine Deaminase (EC 3.5.4.5), encoded by g.209041.CDS.689 or g.209041.CDS.2139. Rhea 13436; KEGG R02485; MetaNetX MNXR97207.
- dUTP + H2O => dUMP + H+ + Diphosphate in the cytoplasm. DUTP Diphosphatase (EC 3.6.1.-, 3.6.1.23, 3.6.1.9), encoded by g.209041.CDS.2246 or g.209041.CDS.406. Rhea 10251; KEGG R02100; MetaNetX MNXR97822.
- CMP + H2O => Cytidine + phosphate in the cytoplasm. 5-Nucleotidase (CMP) (EC 3.1.3.5, 3.1.3.91), no gene assigned. Rhea 29370; KEGG R00511; MetaNetX MNXR102034.
- Cytidine + H2O + H+ => Ammonium + Uridine in the cytoplasm. Cytidine Deaminase (EC 3.5.4.5), encoded by g.209041.CDS.689 or g.209041.CDS.2139. Rhea 16072; KEGG R01878; MetaNetX MNXR97039.
- phosphate + Uridine <=> alpha-D-Ribose 1-phosphate + uracil in the cytoplasm. Pyrimidine-Nucleoside Phosphorylase (Uracil) (EC 2.4.2.2, 2.4.2.3), encoded by g.209041.CDS.896. Rhea 24391; KEGG R01876; MetaNetX MNXR103377.
- cytosine + alpha-D-Ribose 1-phosphate => Cytidine + phosphate in the cytoplasm. pyrimidine-nucleoside phosphorylase (cytosine) (EC 2.4.2.2), encoded by g.209041.CDS.896.
- H2O + P1,P4-Bis(5-uridyl) tetraphosphate; UppppU <=> 2 H+ + UMP + UTP in the cytoplasm. P1,P4-Bis(5-nucleosyl)-tetraphosphate nucleotidohydrolase (EC 3.6.1.17), encoded by g.209041.CDS.1140. MetaNetX MNXR73713.
- 5,6-dihydrouracil + NAD+ => H+ + NADH + uracil in the cytoplasm. 5, 6-Dihydrouracil:NAD+ Oxidoreductase (EC 1.3.1.1), encoded by g.209041.CDS.1148. MetaNetX MNXR5810.
- H+ + NADH + Thymine => 5,6-dihydrothymine + NAD+ in the cytoplasm. 5, 6-Dihydrothymine:NAD+ Oxidoreductase (EC 1.3.1.1), encoded by g.209041.CDS.1148. KEGG R01414; MetaNetX MNXR105323.

Genes: g.209041.CDS.689, g.209041.CDS.2139, g.209041.CDS.1003, g.209041.CDS.2246, g.209041.CDS.406, g.209041.CDS.896, g.209041.CDS.1140, g.209041.CDS.1148

Subsystem: Pyrimidine catabolism